FAD biosynthesis in Arthrobacter wenxiniae

Class: Cofactor biosynthesis. Proteins placed by automatic annotation (unreviewed entries).

Sub-pathway: FAD from FMN
Step 1 of 1: FAD synthase (EC 2.7.7.2); riboflavin kinase (EC 2.7.1.26). Genes: G6034_09755 (A0A7Y7IGS6)
  FMN + ATP + H(+) = FAD + diphosphate [RHEA:17237]
  riboflavin + ATP = FMN + ADP + H(+) [RHEA:14357]
